A KEGG organism pathway
Organism: Tremella mesenterica (Eukaryotes > Fungi > Basidiomycetes > Tremellomycetes)
Genes are placed on KEGG's reference pathway by orthology. The organism may not use every step.

## Reaction sequence 1
(1) Triacylglycerol => 1,2-Diacyl-sn-glycerol. Triacylglycerol + H2O <=> 1,2-Diacyl-sn-glycerol + Fatty acid (R02250, EC 3.1.1.3). Catalysed by triacylglycerol lipase: TREMEDRAFT_27711, TREMEDRAFT_68852; lipase ATG15: TREMEDRAFT_45618.
(2) 1,2-Diacyl-sn-glycerol => 1-Acylglycerol. 1,2-Diacyl-sn-glycerol + H2O <=> 1-Acylglycerol + Fatty acid (R02687, EC 3.1.1.3). Catalysed by triacylglycerol lipase: TREMEDRAFT_27711, TREMEDRAFT_68852; lipase ATG15: TREMEDRAFT_45618.
(3) 1-Acylglycerol => Glycerol. 1-Acylglycerol + H2O <=> Glycerol + Fatty acid (R01351, EC 3.1.1.23). Catalysed by acylglycerol lipase: TREMEDRAFT_16698, TREMEDRAFT_39047.

## Reaction sequence 2 (genes listed for only part of it)
(1) sn-Glycerol 3-phosphate => 1-Acyl-sn-glycerol 3-phosphate. sn-Glycerol 3-phosphate + Acyl-CoA <=> 1-Acyl-sn-glycerol 3-phosphate + CoA (R00851, EC 2.3.1.15). Catalysed by glycerol-3-phosphate O-acyltransferase / dihydroxyacetone phosphate acyltransferase: TREMEDRAFT_36357, TREMEDRAFT_70810.
(2) 1-Acyl-sn-glycerol 3-phosphate => Phosphatidate. Phosphatidate + CoA <=> 1-Acyl-sn-glycerol 3-phosphate + Acyl-CoA (R02241, EC 2.3.1.51). Catalysed by lysophosphatidate acyltransferase: TREMEDRAFT_67225; lysophospholipid acyltransferase: TREMEDRAFT_43126.
(3) Phosphatidate => 1,2-Diacyl-sn-glycerol. Phosphatidate + H2O <=> 1,2-Diacyl-sn-glycerol + Orthophosphate (R02239, EC 3.1.3.4). Catalysed by phosphatidate phosphatase LPIN: TREMEDRAFT_75005; diacylglycerol diphosphate phosphatase / phosphatidate phosphatase: TREMEDRAFT_61609, TREMEDRAFT_65565.
(4) 1,2-Diacyl-sn-glycerol => Triacylglycerol. Reaction R02251. No gene is listed for this step.

## Further reactions
Glycerol => sn-Glycerol 3-phosphate. ATP + Glycerol <=> ADP + sn-Glycerol 3-phosphate (R00847, EC 2.7.1.30). Catalysed by glycerol kinase: TREMEDRAFT_25139.
1,2-Diacyl-sn-glycerol => Triacylglycerol. Phospholipid + 1,2-Diacyl-sn-glycerol <=> Lysophospholipid + Triacylglycerol (R05333, EC 2.3.1.158). Catalysed by phospholipid:diacylglycerol acyltransferase: TREMEDRAFT_68093.
Glycerone => Glycerone phosphate. ATP + Glycerone <=> ADP + Glycerone phosphate (R01011, EC 2.7.1.29). Catalysed by triose/dihydroxyacetone kinase / FAD-AMP lyase (cyclizing): TREMEDRAFT_29967, TREMEDRAFT_32898.
D-Glyceraldehyde <=> D-Glycerate. D-Glyceraldehyde + NAD+ + H2O <=> D-Glycerate + NADH + H+ (R01752, EC 1.2.1.3). Catalysed by aldehyde dehydrogenase (NAD+): TREMEDRAFT_34131, TREMEDRAFT_64862, TREMEDRAFT_68634; aldehyde dehydrogenase family 7 member A1: TREMEDRAFT_61600.
D-Glycerate => 3-Phospho-D-glycerate. ATP + D-Glycerate <=> ADP + 3-Phospho-D-glycerate (R01514, EC 2.7.1.31). Catalysed by D-glycerate 3-kinase: TREMEDRAFT_17516.
Glycerol <=> D-Glyceraldehyde. Glycerol + NADP+ <=> D-Glyceraldehyde + NADPH + H+ (R01041, EC 1.1.1.2). Catalysed by alcohol dehydrogenase (NADP+): TREMEDRAFT_59048.

The pathway described above: Glycerolipid metabolism - Tremella mesenterica
KEGG pathway tms00561
Class: Metabolism > Lipid metabolism

## Modules complete in this genome
Acylglycerol degradation (M00098)
